UDP-alpha-D-glucuronate biosynthesis in Gaeumannomyces tritici R3-111a-1

Class: Nucleotide-sugar biosynthesis. Proteins placed by automatic annotation (unreviewed entries).

Sub-pathway: UDP-alpha-D-glucuronate from UDP-alpha-D-glucose
Step 1 of 1: UDP-glucose 6-dehydrogenase (EC 1.1.1.22). Genes: 20343592 (J3NPC6)
  UDP-alpha-D-glucose + 2 NAD(+) + H2O = UDP-alpha-D-glucuronate + 2 NADH + 3 H(+) [RHEA:23596]
